A KEGG organism pathway
Organism: Lathyrus oleraceus (garden pea) (Eukaryotes > Plants > Eudicots > Pea family)
The steps and any description are KEGG's general ones. This genome's genes are matched to them by orthology.

[Reactions]
  L-Selenocysteine => L-Alanine + Hydrogen selenide. L-Selenocysteine + Reduced acceptor <=> Hydrogen selenide + L-Alanine + Acceptor (R03599, EC 4.4.1.16). Catalysed by cysteine desulfurase / selenocysteine lyase: 127083192.
  Selenate => Adenylyl selenate. ATP + Selenate <=> Diphosphate + Adenylyl selenate (R04929, EC 2.7.7.4). Catalysed by 3'-phosphoadenosine 5'-phosphosulfate synthase: 127093101, 127120746.
  L-Selenocysteine => L-Selenocystathionine. O-Phosphorylhomoserine + L-Selenocysteine <=> L-Selenocystathionine + Orthophosphate (R04944, EC 2.5.1.48). Catalysed by cystathionine gamma-synthase: 127115522, 127128575.
  L-Selenocystathionine => Selenohomocysteine. L-Selenocystathionine + H2O <=> Selenohomocysteine + Ammonia + Pyruvate (R04941, EC 4.4.1.13). Catalysed by cysteine-S-conjugate beta-lyase: 127092766.
  Selenohomocysteine => L-Selenomethionine. Selenohomocysteine + 5-Methyltetrahydropteroyltri-L-glutamate <=> L-Selenomethionine + Tetrahydropteroyltri-L-glutamate (R09365, EC 2.1.1.14). Catalysed by 5-methyltetrahydropteroyltriglutamate--homocysteine methyltransferase: 127125739, 127126620, 127083500.
  L-Selenomethionine => Methaneselenol. L-Selenomethionine + H2O <=> Methaneselenol + Ammonia + 2-Oxobutanoate (R04770, EC 4.4.1.11). Catalysed by methionine-gamma-lyase: 127091731, 127083418, 127083420.
  L-Selenomethionine <=> Se-Methylselenomethionine. S-Adenosyl-L-methionine + L-Selenomethionine <=> S-Adenosyl-L-homocysteine + Se-Methylselenomethionine (R04772, EC 2.1.1.12). Catalysed by methionine S-methyltransferase: 127086303.
  L-Selenomethionine => Selenomethionyl-tRNA(Met). ATP + L-Selenomethionine + tRNA(Met) <=> AMP + Diphosphate + Selenomethionyl-tRNA(Met) (R04773, EC 6.1.1.10). Catalysed by methionyl-tRNA synthetase: 127073166, 127098078, 127100784.
  L-Selenocysteine => L-Selenocystathionine. O-Succinyl-L-homoserine + L-Selenocysteine <=> L-Selenocystathionine + Succinate (R04946, EC 2.5.1.48). Catalysed by cystathionine gamma-synthase: 127115522, 127128575.
  Selenite => Hydrogen selenide. Hydrogen selenide + 3 NADP+ + 3 H2O <=> Selenite + 3 NADPH + 5 H+ (R03596, EC 1.8.1.9). Catalysed by thioredoxin reductase (NADPH): 127119954, 127074799, 127098637.
  Methylselenic acid => Methaneselenol. 2 NADPH + 2 H+ + Methylselenic acid <=> 2 NADP+ + 2 H2O + Methaneselenol (R09372, EC 1.8.1.9). Catalysed by thioredoxin reductase (NADPH): 127119954, 127074799, 127098637.

Name of this pathway: Selenocompound metabolism - Lathyrus oleraceus (garden pea)
KEGG pathway psat00450
Class: Metabolism > Metabolism of other amino acids
